IMP biosynthesis via de novo pathway in Corchorus olitorius

Class: Purine metabolism. Proteins placed by automatic annotation (unreviewed entries).

Sub-pathway: 5-amino-1-(5-phospho-D-ribosyl)imidazole-4-carboxamide from 5-amino-1-(5-phospho-D-ribosyl)imidazole-4-carboxylate
Step 1 of 2: phosphoribosylaminoimidazolesuccinocarboxamide synthase (EC 6.3.2.6). Genes: COLO4_11966 (A0A1R3K2N3)
  5-amino-1-(5-phospho-D-ribosyl)imidazole-4-carboxylate + L-aspartate + ATP = (2S)-2-[5-amino-1-(5-phospho-beta-D-ribosyl)imidazole-4-carboxamido]succinate + ADP + phosphate + 2 H(+) [RHEA:22628]
Step 2 of 2: adenylosuccinate lyase (EC 4.3.2.2). Genes: COLO4_25670 (A0A1R3I0N4)
  (2S)-2-[5-amino-1-(5-phospho-beta-D-ribosyl)imidazole-4-carboxamido]succinate = 5-amino-1-(5-phospho-beta-D-ribosyl)imidazole-4-carboxamide + fumarate [RHEA:23920]
  N(6)-(1,2-dicarboxyethyl)-AMP = fumarate + AMP [RHEA:16853]

Sub-pathway: IMP from 5-formamido-1-(5-phospho-D-ribosyl)imidazole-4-carboxamide
Step 1 of 1: IMP cyclohydrolase (EC 3.5.4.10); phosphoribosylaminoimidazolecarboxamide formyltransferase (EC 2.1.2.3). Genes: COLO4_17637 (A0A1R3JBY8)
  IMP + H2O = 5-formamido-1-(5-phospho-D-ribosyl)imidazole-4-carboxamide [RHEA:18445]
  (6R)-10-formyltetrahydrofolate + 5-amino-1-(5-phospho-beta-D-ribosyl)imidazole-4-carboxamide = 5-formamido-1-(5-phospho-D-ribosyl)imidazole-4-carboxamide + (6S)-5,6,7,8-tetrahydrofolate [RHEA:22192]

Sub-pathway: N(1)-(5-phospho-D-ribosyl)glycinamide from 5-phospho-alpha-D-ribose 1-diphosphate
Step 1 of 2: amidophosphoribosyltransferase (EC 2.4.2.14). Genes: COLO4_10616 (A0A1R3K7R5)
  5-phospho-beta-D-ribosylamine + L-glutamate + diphosphate = 5-phospho-alpha-D-ribose 1-diphosphate + L-glutamine + H2O [RHEA:14905]
Step 2 of 2: phosphoribosylamine--glycine ligase (EC 6.3.4.13). Genes: COLO4_17713 (A0A1R3JBW9)
  5-phospho-beta-D-ribosylamine + glycine + ATP = N(1)-(5-phospho-beta-D-ribosyl)glycinamide + ADP + phosphate + H(+) [RHEA:17453]

Sub-pathway: N(2)-formyl-N(1)-(5-phospho-D-ribosyl)glycinamide from N(1)-(5-phospho-D-ribosyl)glycinamide (10-formyl THF route)
Step 1 of 1: phosphoribosylglycinamide formyltransferase 1 (EC 2.1.2.2). Genes: COLO4_31868 (A0A1R3H321)
  N(1)-(5-phospho-beta-D-ribosyl)glycinamide + (6R)-10-formyltetrahydrofolate = N(2)-formyl-N(1)-(5-phospho-beta-D-ribosyl)glycinamide + (6S)-5,6,7,8-tetrahydrofolate + H(+) [RHEA:15053]

Sub-pathway: 5-amino-1-(5-phospho-D-ribosyl)imidazole from N(2)-formyl-N(1)-(5-phospho-D-ribosyl)glycinamide
Step 1 of 2: phosphoribosylformylglycinamidine synthase (EC 6.3.5.3). Genes: COLO4_27063 (A0A1R3HST6)
  N(2)-formyl-N(1)-(5-phospho-beta-D-ribosyl)glycinamide + L-glutamine + ATP + H2O = 2-formamido-N(1)-(5-O-phospho-beta-D-ribosyl)acetamidine + L-glutamate + ADP + phosphate + H(+) [RHEA:17129]
Step 2 of 2: phosphoribosylformylglycinamidine cyclo-ligase (EC 6.3.3.1). Genes: COLO4_23262 (A0A1R3IHM7)
  2-formamido-N(1)-(5-O-phospho-beta-D-ribosyl)acetamidine + ATP = 5-amino-1-(5-phospho-beta-D-ribosyl)imidazole + ADP + phosphate + H(+) [RHEA:23032]

Not placed at a step:
Other members. Genes: COLO4_33959 (A0A1R3GPL0), COLO4_15406 (A0A1R3JN69)
